L-lysine biosynthesis via DAP pathway in Granulicatella elegans ATCC 700633

Class: Amino-acid biosynthesis. Proteins placed by automatic annotation (unreviewed entries).

Sub-pathway: (S)-tetrahydrodipicolinate from L-aspartate
Step 1 of 4: aspartate kinase (EC 2.7.2.4). Genes: HMPREF0446_00697 (D0BL62)
  L-aspartate + ATP = 4-phospho-L-aspartate + ADP [RHEA:23776]
